A KEGG organism pathway
Organism: Nocardiopsis eucommiae (Prokaryotes > Bacteria > Actinomycetota > Nocardiopsis)
The steps and any description are KEGG's general ones. This genome's genes are matched to them by orthology.

Reaction sequence 1
Step 1: Oxaloacetate + Acetyl-CoA <=> Citrate. Citrate + CoA <=> Acetyl-CoA + H2O + Oxaloacetate (R00351, EC 2.3.3.1). Catalysed by citrate synthase: KGD82_25070, KGD82_25235.
Step 2: Citrate <=> Isocitrate. Citrate <=> cis-Aconitate + H2O (R01325, EC 4.2.1.3). Catalysed by aconitate hydratase: acnA (KGD82_10580). Then: Isocitrate <=> cis-Aconitate + H2O (R01900, EC 4.2.1.3). Catalysed by aconitate hydratase: acnA. Alternatively: Citrate <=> Isocitrate (R01324, EC 4.2.1.3). Catalysed by aconitate hydratase: acnA.
Step 3: Isocitrate => 2-Oxoglutarate. Isocitrate + NADP+ <=> Oxalosuccinate + NADPH + H+ (R01899, EC 1.1.1.42). Catalysed by isocitrate dehydrogenase: KGD82_03725. Then: Oxalosuccinate <=> 2-Oxoglutarate + CO2 (R00268, EC 1.1.1.42). Catalysed by isocitrate dehydrogenase: KGD82_03725. Alternatively: Isocitrate + NADP+ <=> 2-Oxoglutarate + CO2 + NADPH + H+ (R00267, EC 1.1.1.42). Catalysed by isocitrate dehydrogenase: KGD82_03725.

Reaction sequence 2 (genes listed for only part of it)
Step 1: Acetyl-CoA + Oxaloacetate <=> Citrate. Reaction R00351 (KGD82_25070, KGD82_25235), as in step 1 of reaction sequence 1.
Step 2: Citrate <=> Isocitrate. Reaction R01325 (acnA), as in step 2 of reaction sequence 1. Then: Reaction R01900 (acnA), as in step 2 of reaction sequence 1. Alternatively: Reaction R01324 (acnA), as in step 2 of reaction sequence 1.
Step 3: Isocitrate => 2-Oxoglutarate. Reaction R01899 (KGD82_03725), as in step 3 of reaction sequence 1. Then: Reaction R00268 (KGD82_03725), as in step 3 of reaction sequence 1. Alternatively: Reaction R00267 (KGD82_03725), as in step 3 of reaction sequence 1.
Step 4: 2-Oxoglutarate + Enzyme N6-(lipoyl)lysine => [Dihydrolipoyllysine-residue succinyltransferase] S-succinyldihydrolipoyllysine. Reaction R00621 then R03316 or R01700. No gene is listed for this step.
Step 5: [Dihydrolipoyllysine-residue succinyltransferase] S-succinyldihydrolipoyllysine <=> Succinyl-CoA + Enzyme N6-(dihydrolipoyl)lysine. Reaction R02570. No gene is listed for this step.
Step 6: Enzyme N6-(dihydrolipoyl)lysine <=> Enzyme N6-(lipoyl)lysine. Enzyme N6-(dihydrolipoyl)lysine + NAD+ <=> Enzyme N6-(lipoyl)lysine + NADH + H+ (R07618, EC 1.8.1.4). Catalysed by dihydrolipoyl dehydrogenase: lpdA (KGD82_00775), lpdA (KGD82_08775).
- Alternative to steps 4-5: 2-Oxoglutarate <=> Succinyl-CoA. 2 Reduced ferredoxin + Succinyl-CoA + CO2 + 2 H+ <=> 2 Oxidized ferredoxin + 2-Oxoglutarate + CoA (R01197, EC 1.2.7.11, 1.2.7.3). Catalysed by 2-oxoglutarate/2-oxoacid ferredoxin oxidoreductase subunit beta: KGD82_24140.
Step 7: Succinyl-CoA <=> Succinate. ATP + Succinate + CoA <=> ADP + Orthophosphate + Succinyl-CoA (R00405, EC 6.2.1.5). Catalysed by succinyl-CoA synthetase alpha subunit: sucD (KGD82_23180), sucD (KGD82_02950).
Step 8: Succinate <=> Fumarate. Quinone + Succinate <=> Hydroquinone + Fumarate (R02164, EC 1.3.5.1). Catalysed by succinate dehydrogenase flavoprotein subunit: KGD82_03865; succinate dehydrogenase iron-sulfur subunit: KGD82_03835, KGD82_03870; succinate dehydrogenase cytochrome b subunit: KGD82_03860.
Step 9: Fumarate <=> (S)-Malate. (S)-Malate <=> Fumarate + H2O (R01082, EC 4.2.1.2). Catalysed by fumarate hydratase, class II: KGD82_22925.
Step 10: (S)-Malate <=> Oxaloacetate. (S)-Malate + NAD+ <=> Oxaloacetate + NADH + H+ (R00342, EC 1.1.1.37). Catalysed by malate dehydrogenase: KGD82_19120.

Further reactions
- Pyruvate <=> Acetyl-CoA. 2 Reduced ferredoxin + Acetyl-CoA + CO2 + 2 H+ <=> 2 Oxidized ferredoxin + Pyruvate + CoA (R01196, EC 1.2.7.11). Catalysed by 2-oxoglutarate/2-oxoacid ferredoxin oxidoreductase subunit beta: KGD82_24140.
- Oxaloacetate => Phosphoenolpyruvate. GTP + Oxaloacetate <=> GDP + Phosphoenolpyruvate + CO2 (R00431, EC 4.1.1.32). Catalysed by phosphoenolpyruvate carboxykinase (GTP): KGD82_02855.
- Oxaloacetate => Phosphoenolpyruvate. ITP + Oxaloacetate <=> IDP + Phosphoenolpyruvate + CO2 (R00726, EC 4.1.1.32). Catalysed by phosphoenolpyruvate carboxykinase (GTP): KGD82_02855.

Name of this pathway: Citrate cycle (TCA cycle) - Nocardiopsis eucommiae
KEGG pathway nec00020
Class: Metabolism > Carbohydrate metabolism

Modules complete in this genome
- Citrate cycle, first carbon oxidation, oxaloacetate => 2-oxoglutarate (M00010)
- Gluconeogenesis, oxaloacetate => fructose-6P (M00003)
